TCA cycle, glyoxylate bypass in Tepidimonas taiwanensis LMG 22826

Genome GCF_020162115.1 (Betaproteobacteria); 2 of 2 orthologous groups present.

- AceA, Isocitrate lyase (COG2224; EC 4.1.3.1): LCC91_RS07150 (WP_043700561.1, 439 aa)
- AceB, Malate synthase (COG2225; EC 2.3.3.9): LCC91_RS12520 (WP_043700169.1, 741 aa)
